One subsystem of EMBL GEMs Geodermatophilus taihuensis DSM 45962, a genome-scale metabolic model of Geodermatophilus taihuensis DSM 45962: 28 reactions and 25 genes.
The model file names no subsystems; reactions are grouped by the subsystem or pathway that their identifiers have in BiGG, VMH, KEGG or MetaCyc, so a group may be only a fragment of its pathway.

1. Calcium / sodium antiporter (1:1)
   Calcium [cytosol] + Sodium [periplasm] ⇌ Sodium [cytosol] + Calcium [periplasm]
   Genes: WP_091563925.1

2. Chloride transport out via proton antiport (2:1) (periplasm)
   H+ [cytosol] + 2 Chloride [periplasm] → 2 Chloride [cytosol] + H+ [periplasm]
   Genes: WP_091555655.1

3. FMNH2-dependent monooxygenase (methanesulfonate), EC 1.14.14.5
   Reduced FMN + Methanesulfonate + O2 → Formaldehyde + FMN + H+ + H2O + Sulfite  (cytosol)
   Genes: WP_091560984.1

4. Iron (II) transport via ABC system (periplasm)
   ATP [cytosol] + H2O [cytosol] + Fe2+ [periplasm] → ADP [cytosol] + Fe2+ [cytosol] + H+ [cytosol] + Phosphate [cytosol]
   Genes: WP_091558140.1 or WP_091561954.1

5. Iron (II) transport in via proton symport (periplasm)
   Fe2+ [periplasm] + H+ [periplasm] → Fe2+ [cytosol] + H+ [cytosol]
   Genes: WP_091560203.1

6. Enterochelin transport (secretion periplasm)
   Enterochelin [periplasm] + H+ [periplasm] → H+ [cytosol] + Enterochelin [extracellular space]
   Genes: WP_091555055.1

7. Magnesium (Mg+2) ABC transporter (ubtake, periplasm), EC 3.6.3.2
   ATP [cytosol] + H2O [cytosol] + Magnesium [periplasm] → ADP [cytosol] + H+ [cytosol] + Magnesium [cytosol] + Phosphate [cytosol]
   Genes: WP_091556499.1

8. Manganese (Mn+2) transport out via proton antiport (periplasm)
   Mn2+ [cytosol] + H+ [periplasm] → H+ [cytosol] + Mn2+ [periplasm]
   Genes: WP_091564042.1

9. Sodium proton antiporter (H:NA is 2) (periplasm)
   Sodium [cytosol] + 2 H+ [periplasm] → 2 H+ [cytosol] + Sodium [periplasm]
   Genes: WP_091555659.1 or WP_091563922.1

10. Sodium transport out via proton antiport (cytoplasm to periplasm)
   Sodium [cytosol] + H+ [periplasm] → H+ [cytosol] + Sodium [periplasm]
   Genes: WP_091554252.1 or WP_091562614.1 or WP_091562985.1

11. Ammonia reversible transport (periplasm)
   Ammonium [periplasm] ⇌ Ammonium [cytosol]
   Genes: none (spontaneous)

12. Nickle (Ni+2) transport out via proton antiport (periplasm)
   Nickel [cytosol] + H+ [periplasm] → H+ [cytosol] + Nickel [periplasm]
   Genes: WP_091564042.1

13. Phosphate reversible transport via symport (periplasm)
   H+ [periplasm] + Phosphate [periplasm] ⇌ H+ [cytosol] + Phosphate [cytosol]
   Genes: WP_091564080.1

14. Salmochelin S4 Fe III transport via ABC system periplasm
   ATP [cytosol] + H2O [cytosol] + Salmochelin-S4-Fe-III [periplasm] → ADP [cytosol] + H+ [cytosol] + Phosphate [cytosol] + Salmochelin-S4-Fe-III [cytosol]
   Genes: WP_091554426.1 and WP_091554436.1 and WP_091554439.1 and WP_091554442.1

15. Salmochelin S4 Fe III reduction Fe III unloading
   FADH2 + 2 Salmochelin-S4-Fe-III → FAD + 2 Fe2+ + 2 H+ + 2 Salmochelin-S4  (cytosol)

16. Salmochelin S4 transport secretion periplasm
   H+ [periplasm] + Salmochelin-S4 [periplasm] → H+ [cytosol] + Salmochelin-S4 [extracellular space]

17. Cadmium (Cd+2) transport out via proton antiport (periplasm)
   Cadmium [cytosol] + H+ [periplasm] → H+ [cytosol] + Cadmium [periplasm]
   Genes: WP_091564042.1

18. Cadmium (+2) transport in via permease (no H+)
   Cadmium [periplasm] → Cadmium [cytosol]

19. Cobalt (Co+2) ABC transporter (periplasm)
   ATP [cytosol] + Co2+ [cytosol] + H2O [cytosol] → ADP [cytosol] + H+ [cytosol] + Phosphate [cytosol] + Co2+ [periplasm]
   Genes: WP_091554068.1

20. Cobalt II transport via ABC system periplasm I
   ATP [cytosol] + H2O [cytosol] + Co2+ [periplasm] → ADP [cytosol] + Co2+ [cytosol] + H+ [cytosol] + Phosphate [cytosol]

21. Cobalt (Co+2) transport out via proton antiport (periplasm)
   Co2+ [cytosol] + H+ [periplasm] → H+ [cytosol] + Co2+ [periplasm]
   Genes: WP_091564042.1

22. Cobalt transport in via permease (no H+)
   Co2+ [periplasm] → Co2+ [cytosol]

23. Copper (Cu+2) ABC transporter (periplasm), EC 3.6.3.4
   ATP [cytosol] + Cu2+ [cytosol] + H2O [cytosol] → ADP [cytosol] + H+ [cytosol] + Phosphate [cytosol] + Cu2+ [periplasm]
   Genes: WP_091560109.1

24. Copper transport in via permease (no H+)
   Cu2+ [periplasm] → Cu2+ [cytosol]

25. Potassium transport in via proton symport (periplasm)
   H+ [periplasm] + Potassium [periplasm] → H+ [cytosol] + Potassium [cytosol]
   Genes: WP_091559603.1 or WP_091561314.1 or WP_091563833.1

26. Potassium transport out via proton antiport (periplasm)
   Potassium [cytosol] + H+ [periplasm] → H+ [cytosol] + Potassium [periplasm]
   Genes: WP_091554252.1 or WP_091558423.1 or WP_091562985.1 or WP_091563833.1

27. Zinc (Zn+2) transport out via proton antiport (periplasm)
   Zinc [cytosol] + H+ [periplasm] → H+ [cytosol] + Zinc [periplasm]
   Genes: WP_091564042.1

28. Zinc transport in via permease (no H+)
   Zinc [periplasm] → Zinc [cytosol]

Subsystem: Inorganic Ion Transport and Metabolism